Pathway: Lysine degradation - Caminibacter pacificus
KEGG pathway cpaf00310
Organism: Caminibacter pacificus (Prokaryotes > Bacteria > Campylobacterota > Caminibacter)
Genes are placed on KEGG's reference pathway by orthology. The organism may not use every step.
Class: Metabolism > Amino acid metabolism

[Reactions]
  (S)-2-Hydroxyglutarate => 2-Oxoglutarate. (S)-2-Hydroxyglutarate + Quinone <=> 2-Oxoglutarate + Hydroquinone (R12217, EC 1.1.5.13). Catalysed by (S)-2-hydroxyglutarate dehydrogenase: C6V80_00960.
  Enzyme N6-(dihydrolipoyl)lysine => Enzyme N6-(lipoyl)lysine. Enzyme N6-(dihydrolipoyl)lysine + NAD+ <=> Enzyme N6-(lipoyl)lysine + NADH + H+ (R07618, EC 1.8.1.4). Catalysed by dihydrolipoyl dehydrogenase: C6V80_04560.
